KDO(2)-lipid A biosynthesis in Histidinibacterium lentulum

Class: Glycolipid biosynthesis. Proteins placed by automatic annotation (unreviewed entries).

Other members. Genes: acpP (EAT49_08570, A0A3N2R4Q3), acpP (EAT49_00305, A0A3N2R8U2)
